Organism: Nocardioides zhouii. Proteins placed by automatic annotation (unreviewed entries).

Sub-pathway: L-seryl-tRNA(Sec) from L-serine and tRNA(Sec)
Step 1 of 1: serine--tRNA ligase (EC 6.1.1.11). Genes: serS (EUA94_20685, A0A4Q2SFE7)
  tRNA(Ser) + L-serine + ATP = L-seryl-tRNA(Ser) + AMP + diphosphate + H(+) [RHEA:12292]
  tRNA(Sec) + L-serine + ATP = L-seryl-tRNA(Sec) + AMP + diphosphate + H(+) [RHEA:42580]

Pathway: selenocysteinyl-tRNA(Sec) biosynthesis (aminoacyl-trna biosynthesis) in Nocardioides zhouii.
